CTP biosynthesis via de novo pathway in Spongiactinospora rosea

Class: Pyrimidine metabolism. Proteins placed by automatic annotation (unreviewed entries).

Sub-pathway: UDP from UMP (UMPK route)
Step 1 of 1: UMP kinase (EC 2.7.4.22). Genes: pyrH (DP939_36895, A0A366LMM3)
  UMP + ATP = UDP + ADP [RHEA:24400]

Sub-pathway: CTP from UDP
Step 2 of 2: CTP synthase (glutamine hydrolyzing) (EC 6.3.4.2). Genes: pyrG (DP939_11560, A0A366M3N3)
  UTP + L-glutamine + ATP + H2O = CTP + L-glutamate + ADP + phosphate + 2 H(+) [RHEA:26426]
  L-glutamine + H2O = L-glutamate + NH4(+) [RHEA:15889]
  UTP + NH4(+) + ATP = CTP + ADP + phosphate + 2 H(+) [RHEA:16597]
